Organism: Miscanthus sinensis
Source: MapMan bin assignment (PLAZA 5.0)

NCRP (non-cysteine-rich-peptide) category (220):
Misin01G043400, Misin01G120400, Misin01G185500, Misin01G230700, Misin01G330700, Misin01G330900, Misin01G331200, Misin01G342900, Misin01G403200, Misin01G427400, Misin01G443900, Misin02G028100, Misin02G109000, Misin02G171000, Misin02G222900, Misin02G282200, Misin02G297400, Misin02G319100, Misin02G319200, Misin02G324000, Misin02G398900, Misin02G411600, Misin02G423900, Misin02G439700, Misin03G024100,
Misin03G057100, Misin03G070300, Misin03G136100, Misin03G136200, Misin03G136500, Misin03G141900, Misin03G188800, Misin03G189800, Misin03G194500, Misin03G199400, Misin03G251700, Misin03G261200, Misin04G009400, Misin04G036200, Misin04G060700, Misin04G064700, Misin04G092300, Misin04G152900, Misin04G153100, Misin04G153200, Misin04G153500, Misin04G153700, Misin04G162800, Misin04G210800, Misin04G222400,
Misin04G226800, Misin04G246900, Misin04G291000, Misin05G002800, Misin05G006200, Misin05G022900, Misin05G061700, Misin05G118300, Misin05G158300, Misin05G158400, Misin05G158500, Misin05G158600, Misin05G219900, Misin05G234100, Misin05G240300, Misin05G262100, Misin05G263900, Misin05G341500, Misin05G350500, Misin05G371300, Misin06G013500, Misin06G021100, Misin06G044700, Misin06G070300, Misin06G101100,
Misin06G138900, Misin06G153100, Misin06G219200, Misin06G247000, Misin06G251300, Misin06G265600, Misin06G265800, Misin06G320000, Misin06G344800, Misin06G356800, Misin06G382400, Misin07G012900, Misin07G040400, Misin07G069100, Misin07G071900, Misin07G078400, Misin07G143100, Misin07G171100, Misin07G218600, Misin07G256000, Misin07G282800, Misin07G328100, Misin07G339000, Misin07G392200, Misin07G413600,
Misin07G421500, Misin07G434200, Misin07G536400, Misin07G553300, Misin08G010500, Misin08G033900, Misin08G040400, Misin08G069400, Misin08G072100, Misin08G188500, Misin08G320400, Misin09G024500, Misin09G024800, Misin09G024900, Misin09G090600, Misin09G115400, Misin10G072000, Misin10G097500, Misin10G132200, Misin10G153300, Misin11G012800, Misin11G074700, Misin11G111000, Misin11G127200, Misin11G153900,
Misin11G233100, Misin11G239800, Misin11G246000, Misin11G253400, Misin12G014000, Misin12G079600, Misin12G119100, Misin12G134100, Misin12G162400, Misin12G247000, Misin12G257700, Misin12G275000, Misin13G027500, Misin13G081500, Misin13G090400, Misin13G136900, Misin13G172300, Misin13G194100, Misin14G038800, Misin14G039300, Misin14G085600, Misin14G113100, Misin14G113200, Misin14G152900, Misin14G153000,
Misin15G043000, Misin15G043300, Misin15G106100, Misin15G147800, Misin16G008100, Misin16G070800, Misin16G071500, Misin16G086400, Misin16G193000, Misin16G198100, Misin16G199800, Misin16G199900, Misin16G221300, Misin16G221400, Misin16G221700, Misin16G226200, Misin17G020600, Misin17G028800, Misin17G074900, Misin17G075100, Misin17G080000, Misin17G090900, Misin17G091100, Misin17G194100, Misin17G196500,
Misin17G203100, Misin17G203200, Misin17G211200, Misin17G211700, Misin17G224400, Misin17G224500, Misin17G239500, Misin17G239600, Misin17G268500, Misin18G046700, Misin18G046900, Misin18G156400, Misin18G172100, Misin18G198900, Misin18G200600, Misin18G221500, Misin18G240700, Misin18G240900, Misin18G248000, Misin18G259400, Misin19G044400, Misin19G045000, Misin19G045200, Misin19G045400, Misin19G153900,
Misin19G154000, Misin19G209900, Misin19G212000, Misin19G228100, Misin19G242700, MisinT012100, MisinT074300, MisinT166100, MisinT199100, MisinT206200, MisinT230500, MisinT295400, MisinT306000, MisinT312000, MisinT367300, MisinT445300, MisinT459300, MisinT545700, MisinT550400, MisinT569200

CRP (cysteine-rich-peptide) category (116):
Misin18G118300, Misin18G014800, Misin14G106500, Misin07G473700, Misin15G018100, Misin03G350700, Misin11G248300, Misin16G174000, Misin02G147600, Misin19G275300, Misin09G116900, Misin16G118200, Misin11G095700, Misin07G201600, Misin15G072000, Misin17G172800, Misin01G095400, Misin10G097100, Misin06G306600, Misin16G074900, Misin14G023900, Misin14G105200, Misin02G336600, Misin06G012000, Misin06G029600,
Misin12G202000, Misin19G021100, Misin13G154700, Misin05G066000, Misin05G152400, Misin14G111100, Misin06G046700, Misin05G065900, Misin08G289400, Misin18G280200, Misin02G127300, Misin14G076800, Misin17G116500, Misin01G385500, Misin17G068800, Misin07G467400, Misin06G046800, Misin17G152000, Misin15G128200, MisinT430400, Misin06G073800, Misin06G368200, Misin10G170400, Misin18G210500, Misin03G021300,
Misin17G066900, Misin12G138500, Misin18G008100, Misin19G082200, Misin01G503800, Misin11G131300, Misin06G365200, Misin04G109800, Misin06G098800, MisinT066300, Misin05G004900, Misin02G385400, Misin04G390100, Misin06G368300, MisinT122700, Misin06G195200, Misin01G394400, Misin03G166400, Misin15G146200, Misin11G229000, Misin18G085200, Misin05G400500, Misin19G197200, Misin04G341300, Misin05G400600,
Misin11G106100, Misin03G350900, MisinT284400, Misin02G061300, Misin12G238700, Misin12G109800, Misin17G123700, Misin11G215700, Misin02G467400, Misin02G496900, Misin05G116600, Misin01G096300, Misin02G377900, Misin08G265400, Misin04G190700, MisinT326600, Misin08G302700, Misin04G038600, Misin02G343800, Misin05G375600, Misin07G510600, Misin06G029700, Misin02G060000, MisinT334400, Misin01G475400,
Misin05G028800, MisinT273800, Misin04G223800, Misin07G106300, Misin03G209600, Misin14G152600, Misin01G129300, Misin12G103900, Misin12G243000, Misin19G116000, Misin01G156400, Misin01G257300, Misin05G316600, Misin15G205200, Misin01G065800, Misin12G018900

MapMan bin: Phytohormone action > signalling peptides
Identifier: 11.10
Parent bin: Phytohormone action
Child terms with annotated genes: Phytohormone action > signalling peptides > NCRP (non-cysteine-rich-peptide) category (220); Phytohormone action > signalling peptides > CRP (cysteine-rich-peptide) category (116)
